Organism: Zoysia pacifica
Source: PlantRegMap (part 5 of 18)

Genes with the motif in their promoter, continued:
Zpz_sc01033.1.g00030.1.sm.mk, Zpz_sc00746.1.g00030.1.am.mk, Zpz_sc01789.1.g00140.1.am.mk, Zpz_sc01737.1.g00040.1.am.mk, Zpz_sc00793.1.g00030.1.am.mk, Zpz_sc05843.1.g00020.1.sm.mk, Zpz_sc02796.1.g00120.1.sm.mk, Zpz_sc00124.1.g00520.1.am.mkhc, Zpz_sc00589.1.g00220.1.am.mkhc, Zpz_sc00351.1.g00100.1.sm.mkhc, Zpz_sc01369.1.g00090.1.sm.mk, Zpz_sc00264.1.g00370.1.sm.mkhc, Zpz_sc00486.1.g00240.1.am.mk, Zpz_sc00818.1.g00200.1.sm.mkhc, Zpz_sc00245.1.g00320.1.sm.mkhc, Zpz_sc02370.1.g00130.1.am.mk, Zpz_sc04739.1.g00030.1.sm.mkhc, Zpz_sc01047.1.g00060.1.sm.mkhc, Zpz_sc00050.1.g00190.1.am.mk, Zpz_sc00035.1.g00770.1.sm.mk, Zpz_sc03810.1.g00050.1.sm.mk, Zpz_sc01701.1.g00070.1.am.mkhc, Zpz_sc00928.1.g00250.1.am.mk, Zpz_sc00605.1.g00080.1.am.mk, Zpz_sc05012.1.g00020.1.am.mk,
Zpz_sc01198.1.g00130.1.am.mk, Zpz_sc03882.1.g00060.1.sm.mk, Zpz_sc00660.1.g00300.1.sm.mk, Zpz_sc00900.1.g00030.1.sm.mk, Zpz_sc00237.1.g00590.1.sm.mkhc, Zpz_sc00309.1.g00350.1.sm.mkhc, Zpz_sc00497.1.g00110.1.am.mk, Zpz_sc03088.1.g00020.1.sm.mkhc, Zpz_sc00267.1.g00090.1.sm.mkhc, Zpz_sc02474.1.g00020.1.sm.mk, Zpz_sc03932.1.g00040.1.am.mk, Zpz_sc02071.1.g00040.1.am.mk, Zpz_sc00966.1.g00270.1.am.mk, Zpz_sc08858.1.g00010.1.am.mk, Zpz_sc02664.1.g00020.1.sm.mk, Zpz_sc01431.1.g00150.1.am.mk, Zpz_sc02174.1.g00130.1.sm.mkhc, Zpz_sc02137.1.g00110.1.am.mk, Zpz_sc00556.1.g00200.1.am.mk, Zpz_sc01013.1.g00110.1.sm.mk, Zpz_sc00916.1.g00120.1.am.mkhc, Zpz_sc02222.1.g00090.1.sm.mkhc, Zpz_sc04311.1.g00070.1.sm.mkhc, Zpz_sc05075.1.g00020.1.am.mk, Zpz_sc00633.1.g00040.1.sm.mk,
Zpz_sc04197.1.g00020.1.sm.mkhc, Zpz_sc01740.1.g00040.1.sm.mk, Zpz_sc00011.1.g00410.1.am.mk, Zpz_sc00008.1.g01440.1.am.mk, Zpz_sc00050.1.g00860.1.am.mk, Zpz_sc02084.1.g00040.1.sm.mkhc, Zpz_sc01906.1.g00070.1.am.mk, Zpz_sc03521.1.g00010.1.sm.mkhc, Zpz_sc00622.1.g00010.1.sm.mk, Zpz_sc00694.1.g00110.1.sm.mkhc, Zpz_sc00888.1.g00040.1.am.mk, Zpz_sc09812.1.g00010.1.am.mk, Zpz_sc00637.1.g00140.1.am.mkhc, Zpz_sc01221.1.g00070.1.sm.mk, Zpz_sc01852.1.g00050.1.am.mkhc, Zpz_sc00003.1.g00300.1.am.mk, Zpz_sc00579.1.g00210.1.am.mk, Zpz_sc01264.1.g00210.1.am.mk, Zpz_sc04193.1.g00010.1.am.mk, Zpz_sc02985.1.g00030.1.es.mkhc, Zpz_sc00740.1.g00280.1.sm.mkhc, Zpz_sc00398.1.g00100.1.sm.mkhc, Zpz_sc00016.1.g00480.1.am.mk, Zpz_sc00015.1.g01020.1.sm.mkhc, Zpz_sc00014.1.g00330.1.sm.mkhc,
Zpz_sc11238.1.g00010.1.am.mk, Zpz_sc01609.1.g00060.1.am.mk, Zpz_sc00017.1.g00450.1.sm.mk, Zpz_sc03152.1.g00080.1.sm.mk, Zpz_sc03255.1.g00020.1.am.mk, Zpz_sc01475.1.g00020.1.am.mk, Zpz_sc00215.1.g00040.1.am.mk, Zpz_sc08964.1.g00010.1.sm.mk, Zpz_sc00883.1.g00230.1.sm.mkhc, Zpz_sc00820.1.g00060.1.am.mk, Zpz_sc04822.1.g00020.1.sm.mk, Zpz_sc02493.1.g00040.1.am.mk, Zpz_sc00435.1.g00180.1.am.mk, Zpz_sc00312.1.g00310.1.am.mk, Zpz_sc01394.1.g00100.1.am.mk, Zpz_sc00046.1.g00690.1.sm.mkhc, Zpz_sc00016.1.g01030.1.am.mkhc, Zpz_sc01072.1.g00040.1.am.mk, Zpz_sc01816.1.g00050.1.am.mk, Zpz_sc00137.1.g00220.1.am.mk, Zpz_sc00006.1.g00490.1.am.mk, Zpz_sc00183.1.g00100.1.sm.mkhc, Zpz_sc03495.1.g00040.1.sm.mkhc, Zpz_sc00308.1.g00070.1.am.mk, Zpz_sc00730.1.g00040.1.sm.mkhc,
Zpz_sc00461.1.g00200.1.am.mk, Zpz_sc02785.1.g00070.1.am.mk, Zpz_sc00292.1.g00350.1.sm.mk, Zpz_sc05974.1.g00020.1.sm.mk, Zpz_sc00578.1.g00220.1.am.mk, Zpz_sc02510.1.g00070.1.sm.mkhc, Zpz_sc04077.1.g00010.1.sm.mk, Zpz_sc02033.1.g00030.1.sm.mk, Zpz_sc03135.1.g00100.1.am.mk, Zpz_sc00034.1.g00700.1.am.mkhc, Zpz_sc00182.1.g00010.1.am.mkhc, Zpz_sc02346.1.g00120.1.sm.mkhc, Zpz_sc00257.1.g00210.1.am.mkhc, Zpz_sc02488.1.g00070.1.am.mk, Zpz_sc00103.1.g00730.1.am.mk, Zpz_sc01042.1.g00200.1.sm.mkhc, Zpz_sc00060.1.g00930.1.am.mkhc, Zpz_sc03278.1.g00080.1.sm.mkhc, Zpz_sc02453.1.g00060.1.sm.mk, Zpz_sc04163.1.g00020.1.am.mk, Zpz_sc00979.1.g00150.1.am.mk, Zpz_sc00758.1.g00120.1.am.mk, Zpz_sc02374.1.g00030.1.sm.mk, Zpz_sc02125.1.g00070.1.am.mk, Zpz_sc02477.1.g00010.1.am.mk,
Zpz_sc03399.1.g00020.1.sm.mk, Zpz_sc01843.1.g00080.1.am.mk, Zpz_sc00007.1.g00170.1.sm.mkhc, Zpz_sc00818.1.g00130.1.am.mk, Zpz_sc00702.1.g00100.1.am.mk, Zpz_sc05109.1.g00040.1.am.mk, Zpz_sc01235.1.g00130.1.sm.mk, Zpz_sc00039.1.g00090.1.sm.mk, Zpz_sc00107.1.g00660.1.sm.mk, Zpz_sc00891.1.g00040.1.sm.mkhc, Zpz_sc03296.1.g00040.1.sm.mk, Zpz_sc00356.1.g00450.1.sm.mkhc, Zpz_sc00539.1.g00140.1.sm.mkhc, Zpz_sc01056.1.g00080.1.am.mkhc, Zpz_sc00141.1.g00250.1.am.mk, Zpz_sc02904.1.g00050.1.am.mk, Zpz_sc01902.1.g00020.1.sm.mkhc, Zpz_sc01686.1.g00070.1.sm.mk, Zpz_sc04008.1.g00060.1.sm.mkhc, Zpz_sc02837.1.g00090.1.sm.mk, Zpz_sc01996.1.g00140.1.am.mk, Zpz_sc01038.1.g00080.1.sm.mk, Zpz_sc01409.1.g00050.1.sm.mkhc, Zpz_sc00995.1.g00200.1.sm.mk, Zpz_sc00889.1.g00370.1.sm.mk,
Zpz_sc01324.1.g00160.1.am.mk, Zpz_sc01086.1.g00080.1.sm.mkhc, Zpz_sc00553.1.g00030.1.sm.mk, Zpz_sc01861.1.g00090.1.am.mk, Zpz_sc00030.1.g00200.1.am.mk, Zpz_sc03997.1.g00010.1.am.mk, Zpz_sc00577.1.g00100.1.am.mk, Zpz_sc04528.1.g00030.1.sm.mk, Zpz_sc02426.1.g00010.1.es.mkhc, Zpz_sc00273.1.g00070.1.am.mk, Zpz_sc00107.1.g00580.1.sm.mkhc, Zpz_sc00245.1.g00190.1.sm.mkhc, Zpz_sc00684.1.g00140.1.am.mk, Zpz_sc00013.1.g00110.1.sm.mkhc, Zpz_sc00175.1.g00340.1.sm.mk, Zpz_sc00858.1.g00130.1.sm.mkhc, Zpz_sc00155.1.g00330.1.am.mkhc, Zpz_sc00466.1.g00320.1.sm.mk, Zpz_sc01005.1.g00020.1.sm.mkhc, Zpz_sc04909.1.g00010.1.am.mk, Zpz_sc02501.1.g00040.1.am.mk, Zpz_sc00237.1.g00360.1.am.mk, Zpz_sc00811.1.g00260.1.am.mk, Zpz_sc00281.1.g00120.1.sm.mk, Zpz_sc00745.1.g00010.1.sm.mk,
Zpz_sc00842.1.g00060.1.am.mkhc, Zpz_sc02198.1.g00050.1.am.mk, Zpz_sc01251.1.g00130.1.sm.mkhc, Zpz_sc00339.1.g00300.1.am.mk, Zpz_sc00576.1.g00140.1.sm.mkhc, Zpz_sc00906.1.g00020.1.sm.mk, Zpz_sc01372.1.g00200.1.am.mk, Zpz_sc01221.1.g00020.1.sm.mk, Zpz_sc00516.1.g00120.1.am.mkhc, Zpz_sc00586.1.g00290.1.am.mk, Zpz_sc03640.1.g00060.1.sm.mkhc, Zpz_sc00412.1.g00270.1.sm.mkhc, Zpz_sc01256.1.g00160.1.sm.mkhc, Zpz_sc00014.1.g00680.1.am.mk, Zpz_sc00022.1.g00290.1.sm.mkhc, Zpz_sc00287.1.g00230.1.am.mk, Zpz_sc01454.1.g00240.1.sm.mkhc, Zpz_sc00897.1.g00110.1.sm.mkhc, Zpz_sc01056.1.g00070.1.sm.mkhc, Zpz_sc01516.1.g00200.1.sm.mkhc, Zpz_sc00876.1.g00150.1.am.mkhc, Zpz_sc01420.1.g00050.1.am.mkhc, Zpz_sc02616.1.g00010.1.sm.mkhc, Zpz_sc00652.1.g00300.1.am.mk, Zpz_sc03231.1.g00020.1.sm.mk,
Zpz_sc01035.1.g00030.1.am.mk, Zpz_sc00004.1.g00500.1.sm.mk, Zpz_sc02185.1.g00080.1.sm.mkhc, Zpz_sc01919.1.g00220.1.am.mk, Zpz_sc00026.1.g01230.1.am.mk, Zpz_sc03074.1.g00050.1.sm.mk, Zpz_sc02365.1.g00030.1.sm.mk, Zpz_sc01490.1.g00060.1.sm.mk, Zpz_sc01299.1.g00170.1.sm.mk, Zpz_sc01662.1.g00210.1.am.mk, Zpz_sc00309.1.g00450.1.sm.mkhc, Zpz_sc00278.1.g00320.1.sm.mkhc, Zpz_sc01905.1.g00020.1.sm.mkhc, Zpz_sc00696.1.g00010.1.am.mk, Zpz_sc00060.1.g00180.1.sm.mkhc, Zpz_sc00036.1.g00660.1.sm.mk, Zpz_sc01184.1.g00040.1.sm.mkhc, Zpz_sc01486.1.g00010.1.sm.mkhc, Zpz_sc00040.1.g00420.1.sm.mkhc, Zpz_sc01727.1.g00040.1.am.mk, Zpz_sc04489.1.g00040.1.sm.mk, Zpz_sc00838.1.g00330.1.sm.mk, Zpz_sc01466.1.g00120.1.sm.mk, Zpz_sc04097.1.g00020.1.am.mk, Zpz_sc01968.1.g00030.1.am.mk,
Zpz_sc01170.1.g00140.1.am.mk, Zpz_sc01158.1.g00220.1.am.mk, Zpz_sc03412.1.g00010.1.am.mk, Zpz_sc00050.1.g00180.1.am.mkhc, Zpz_sc00035.1.g00470.1.am.mk, Zpz_sc00657.1.g00110.1.sm.mk, Zpz_sc04010.1.g00070.1.am.mk, Zpz_sc05315.1.g00030.1.am.mk, Zpz_sc00971.1.g00010.1.am.mk, Zpz_sc00153.1.g00070.1.sm.mkhc, Zpz_sc00027.1.g00080.1.sm.mkhc, Zpz_sc02181.1.g00010.1.sm.mk, Zpz_sc00013.1.g01020.1.sm.mk, Zpz_sc00950.1.g00210.1.sm.mk, Zpz_sc00720.1.g00010.1.sm.mk, Zpz_sc00384.1.g00200.1.sm.mkhc, Zpz_sc01559.1.g00110.1.am.mk, Zpz_sc00090.1.g00610.1.sm.mkhc, Zpz_sc00292.1.g00360.1.am.mkhc, Zpz_sc00028.1.g00040.1.am.mk, Zpz_sc01477.1.g00040.1.sm.mkhc, Zpz_sc01919.1.g00130.1.am.mk, Zpz_sc00412.1.g00050.1.am.mk, Zpz_sc00045.1.g00290.1.sm.mkhc, Zpz_sc03185.1.g00030.1.sm.mkhc,
Zpz_sc01347.1.g00050.1.am.mk, Zpz_sc00801.1.g00060.1.am.mk, Zpz_sc01547.1.g00140.1.sm.mk, Zpz_sc03634.1.g00060.1.sm.mk, Zpz_sc00322.1.g00180.1.am.mk, Zpz_sc02913.1.g00040.1.sm.mk, Zpz_sc00053.1.g00480.1.sm.mk, Zpz_sc00506.1.g00160.1.sm.mkhc, Zpz_sc03728.1.g00040.1.am.mk, Zpz_sc00405.1.g00230.1.am.mk, Zpz_sc00006.1.g00520.1.es.mkhc, Zpz_sc00477.1.g00100.1.sm.mkhc, Zpz_sc00976.1.g00050.1.am.mk, Zpz_sc01789.1.g00100.1.sm.mkhc, Zpz_sc00015.1.g00590.1.sm.mkhc, Zpz_sc00858.1.g00160.1.am.mk, Zpz_sc00049.1.g00090.1.am.mk, Zpz_sc00282.1.g00410.1.am.mk, Zpz_sc00081.1.g00110.1.am.mk, Zpz_sc01051.1.g00160.1.sm.mkhc, Zpz_sc03161.1.g00070.1.sm.mk, Zpz_sc00121.1.g00220.1.sm.mkhc, Zpz_sc01272.1.g00100.1.sm.mkhc, Zpz_sc00370.1.g00240.1.am.mk, Zpz_sc02333.1.g00040.1.sm.mkhc,
Zpz_sc00041.1.g00380.1.am.mkhc, Zpz_sc00597.1.g00010.1.sm.mkhc, Zpz_sc01119.1.g00040.1.sm.mkhc, Zpz_sc02786.1.g00020.1.am.mkhc, Zpz_sc00518.1.g00060.1.sm.mkhc, Zpz_sc02036.1.g00120.1.sm.mk, Zpz_sc00253.1.g00220.1.am.mk, Zpz_sc01602.1.g00200.1.am.mk, Zpz_sc00017.1.g00250.1.sm.mkhc, Zpz_sc00148.1.g00490.1.sm.mk, Zpz_sc01660.1.g00080.1.sm.mkhc, Zpz_sc07194.1.g00010.1.sm.mk, Zpz_sc01597.1.g00020.1.sm.mk, Zpz_sc00497.1.g00230.1.sm.mkhc, Zpz_sc03109.1.g00010.1.sm.mk, Zpz_sc01901.1.g00040.1.sm.mkhc, Zpz_sc04308.1.g00010.1.sm.mk, Zpz_sc01434.1.g00040.1.sm.mk, Zpz_sc00449.1.g00110.1.sm.mk, Zpz_sc01422.1.g00190.1.sm.mkhc, Zpz_sc01163.1.g00160.1.sm.mkhc, Zpz_sc00027.1.g00700.1.sm.mk, Zpz_sc00476.1.g00100.1.sm.mk, Zpz_sc02572.1.g00060.1.sm.mkhc, Zpz_sc00554.1.g00100.1.am.mk,
Zpz_sc04318.1.g00010.1.sm.mk, Zpz_sc02309.1.g00020.1.am.mk, Zpz_sc06968.1.g00010.1.am.mk, Zpz_sc00016.1.g01130.1.sm.mk, Zpz_sc00127.1.g00400.1.sm.mk, Zpz_sc00158.1.g00090.1.am.mkhc, Zpz_sc00040.1.g00500.1.sm.mkhc, Zpz_sc02690.1.g00100.1.sm.mkhc, Zpz_sc02421.1.g00110.1.am.mk, Zpz_sc01255.1.g00060.1.sm.mk, Zpz_sc00389.1.g00410.1.sm.mk, Zpz_sc00337.1.g00210.1.am.mk, Zpz_sc00637.1.g00110.1.sm.mk, Zpz_sc00210.1.g00080.1.am.mk, Zpz_sc00105.1.g00050.1.am.mk, Zpz_sc02456.1.g00060.1.sm.mkhc, Zpz_sc04868.1.g00010.1.sm.mk, Zpz_sc02717.1.g00040.1.am.mk, Zpz_sc02395.1.g00010.1.am.mk, Zpz_sc04586.1.g00010.1.sm.mk, Zpz_sc02657.1.g00090.1.am.mk, Zpz_sc01577.1.g00090.1.am.mkhc, Zpz_sc02229.1.g00050.1.sm.mk, Zpz_sc00449.1.g00120.1.sm.mk, Zpz_sc03480.1.g00060.1.sm.mkhc,
Zpz_sc01287.1.g00090.1.am.mk, Zpz_sc01708.1.g00040.1.am.mk, Zpz_sc00985.1.g00110.1.sm.mkhc, Zpz_sc02524.1.g00040.1.am.mk, Zpz_sc00055.1.g00720.1.am.mkhc, Zpz_sc00462.1.g00140.1.sm.mk, Zpz_sc00007.1.g01730.1.sm.mkhc, Zpz_sc02493.1.g00070.1.am.mk, Zpz_sc00514.1.g00080.1.am.mk, Zpz_sc02627.1.g00120.1.am.mkhc, Zpz_sc01729.1.g00130.1.am.mk, Zpz_sc00765.1.g00240.1.sm.mk, Zpz_sc01042.1.g00030.1.sm.mk, Zpz_sc02275.1.g00090.1.sm.mkhc, Zpz_sc01498.1.g00070.1.am.mkhc, Zpz_sc00371.1.g00050.1.sm.mkhc, Zpz_sc06398.1.g00010.1.am.mk, Zpz_sc00020.1.g00420.1.am.mk, Zpz_sc00078.1.g00070.1.am.mk, Zpz_sc02307.1.g00180.1.sm.mk, Zpz_sc02016.1.g00180.1.sm.mkhc, Zpz_sc02278.1.g00030.1.am.mkhc, Zpz_sc03370.1.g00040.1.am.mk, Zpz_sc00353.1.g00080.1.am.mk, Zpz_sc03809.1.g00030.1.am.mk,
Zpz_sc02614.1.g00060.1.am.mk, Zpz_sc00453.1.g00150.1.sm.mkhc, Zpz_sc00008.1.g00930.1.am.mk, Zpz_sc00925.1.g00020.1.am.mkhc, Zpz_sc00629.1.g00080.1.sm.mk, Zpz_sc02611.1.g00100.1.am.mk, Zpz_sc00560.1.g00140.1.am.mk, Zpz_sc00933.1.g00020.1.sm.mkhc, Zpz_sc00210.1.g00150.1.am.mk, Zpz_sc00366.1.g00270.1.sm.mk, Zpz_sc00693.1.g00120.1.am.mk, Zpz_sc00090.1.g00450.1.sm.mk, Zpz_sc00817.1.g00220.1.am.mkhc, Zpz_sc00717.1.g00050.1.am.mk, Zpz_sc02318.1.g00040.1.am.mk, Zpz_sc04681.1.g00030.1.am.mk, Zpz_sc00734.1.g00100.1.am.mkhc, Zpz_sc02987.1.g00080.1.am.mk, Zpz_sc00942.1.g00240.1.sm.mkhc, Zpz_sc00912.1.g00260.1.sm.mk, Zpz_sc01524.1.g00050.1.am.mk, Zpz_sc02642.1.g00010.1.sm.mk, Zpz_sc00124.1.g00510.1.am.mk, Zpz_sc02302.1.g00140.1.am.mk, Zpz_sc00031.1.g01010.1.am.mk,
Zpz_sc01397.1.g00120.1.sm.mkhc, Zpz_sc00880.1.g00050.1.sm.mkhc, Zpz_sc00236.1.g00530.1.am.mk, Zpz_sc03922.1.g00060.1.am.mk, Zpz_sc00043.1.g00240.1.am.mk, Zpz_sc00196.1.g00550.1.am.mk, Zpz_sc00429.1.g00350.1.am.mk, Zpz_sc03023.1.g00030.1.am.mk, Zpz_sc00004.1.g00220.1.sm.mkhc, Zpz_sc01762.1.g00010.1.am.mk, Zpz_sc05150.1.g00020.1.am.mk, Zpz_sc00907.1.g00110.1.sm.mkhc, Zpz_sc02557.1.g00080.1.sm.mkhc, Zpz_sc03488.1.g00020.1.sm.mk, Zpz_sc02234.1.g00030.1.sm.mkhc, Zpz_sc00228.1.g00170.1.am.mk, Zpz_sc00148.1.g00320.1.sm.mk, Zpz_sc00854.1.g00320.1.sm.mkhc, Zpz_sc03249.1.g00050.1.sm.mk, Zpz_sc05263.1.g00020.1.am.mk, Zpz_sc00137.1.g00370.1.am.mk, Zpz_sc00714.1.g00030.1.am.mkhc, Zpz_sc00018.1.g00200.1.sm.mk, Zpz_sc03371.1.g00060.1.sm.mk, Zpz_sc01614.1.g00130.1.am.mk,
Zpz_sc00194.1.g00440.1.sm.mkhc, Zpz_sc01165.1.g00030.1.sm.mk, Zpz_sc00027.1.g00050.1.am.mk, Zpz_sc01743.1.g00030.1.am.mk, Zpz_sc01086.1.g00240.1.sm.mk, Zpz_sc01357.1.g00110.1.am.mk, Zpz_sc00515.1.g00090.1.am.mk, Zpz_sc00017.1.g00150.1.sm.mkhc, Zpz_sc04210.1.g00010.1.sm.mkhc, Zpz_sc00431.1.g00020.1.am.mk, Zpz_sc00288.1.g00360.1.am.mk, Zpz_sc01775.1.g00010.1.am.mk, Zpz_sc00121.1.g00270.1.am.mk, Zpz_sc00596.1.g00070.1.am.mk, Zpz_sc02842.1.g00020.1.am.mkhc, Zpz_sc03844.1.g00030.1.sm.mk, Zpz_sc00013.1.g00590.1.sm.mkhc, Zpz_sc05580.1.g00010.1.sm.mk, Zpz_sc00868.1.g00210.1.sm.mkhc, Zpz_sc01008.1.g00190.1.sm.mk, Zpz_sc00038.1.g00210.1.am.mk, Zpz_sc03528.1.g00060.1.sm.mkhc, Zpz_sc00890.1.g00140.1.sm.mkhc, Zpz_sc00029.1.g00130.1.am.mk, Zpz_sc00065.1.g00110.1.sm.mk,
Zpz_sc00719.1.g00150.1.am.mk, Zpz_sc01797.1.g00070.1.am.mk, Zpz_sc00730.1.g00120.1.sm.mkhc, Zpz_sc01529.1.g00010.1.sm.mk, Zpz_sc02146.1.g00010.1.sm.mkhc, Zpz_sc00024.1.g00500.1.sm.mk, Zpz_sc03106.1.g00020.1.sm.mkhc, Zpz_sc02837.1.g00040.1.sm.mkhc, Zpz_sc02725.1.g00070.1.sm.mkhc, Zpz_sc02201.1.g00050.1.sm.mk, Zpz_sc01263.1.g00090.1.am.mk, Zpz_sc01277.1.g00190.1.es.mkhc, Zpz_sc02373.1.g00100.1.sm.mkhc, Zpz_sc02552.1.g00020.1.sm.mkhc, Zpz_sc01807.1.g00020.1.am.mk, Zpz_sc08470.1.g00010.1.am.mk, Zpz_sc01894.1.g00140.1.am.mk, Zpz_sc01495.1.g00020.1.am.mk, Zpz_sc01827.1.g00100.1.am.mk, Zpz_sc01264.1.g00070.1.am.mk, Zpz_sc00119.1.g00180.1.am.mk, Zpz_sc00121.1.g00540.1.am.mk, Zpz_sc00310.1.g00330.1.sm.mk, Zpz_sc01830.1.g00110.1.am.mk, Zpz_sc00029.1.g00620.1.sm.mkhc,
Zpz_sc03200.1.g00060.1.sm.mkhc, Zpz_sc01415.1.g00030.1.am.mk, Zpz_sc00853.1.g00120.1.am.mk, Zpz_sc00339.1.g00260.1.sm.mk, Zpz_sc02187.1.g00010.1.am.mk, Zpz_sc01265.1.g00110.1.sm.mkhc, Zpz_sc01124.1.g00040.1.sm.mk, Zpz_sc03533.1.g00050.1.sm.mkhc, Zpz_sc04195.1.g00030.1.am.mkhc, Zpz_sc02812.1.g00100.1.am.mk, Zpz_sc00605.1.g00100.1.am.mkhc, Zpz_sc00292.1.g00210.1.sm.mkhc, Zpz_sc01789.1.g00030.1.sm.mkhc, Zpz_sc02676.1.g00010.1.am.mk, Zpz_sc05588.1.g00020.1.sm.mk, Zpz_sc03418.1.g00040.1.sm.mk, Zpz_sc01611.1.g00040.1.sm.mkhc, Zpz_sc00020.1.g01020.1.sm.mkhc, Zpz_sc01185.1.g00160.1.am.mk, Zpz_sc00483.1.g00380.1.am.mkhc, Zpz_sc00769.1.g00210.1.sm.mk, Zpz_sc00365.1.g00100.1.am.mk, Zpz_sc00438.1.g00390.1.am.mkhc, Zpz_sc02470.1.g00010.1.am.mk, Zpz_sc01307.1.g00010.1.sm.mk,
Zpz_sc01547.1.g00030.1.am.mkhc, Zpz_sc00196.1.g00330.1.am.mk, Zpz_sc00022.1.g00920.1.sm.mk, Zpz_sc03125.1.g00030.1.sm.mk, Zpz_sc01003.1.g00110.1.sm.mkhc, Zpz_sc04674.1.g00010.1.am.mk, Zpz_sc03511.1.g00050.1.sm.mk, Zpz_sc05322.1.g00030.1.am.mk, Zpz_sc03772.1.g00010.1.am.mk, Zpz_sc00040.1.g00090.1.am.mk, Zpz_sc04447.1.g00010.1.sm.mk, Zpz_sc02955.1.g00030.1.sm.mk, Zpz_sc01010.1.g00080.1.am.mk, Zpz_sc02401.1.g00110.1.am.mk, Zpz_sc01205.1.g00150.1.sm.mk, Zpz_sc00281.1.g00340.1.sm.mk, Zpz_sc00087.1.g00270.1.am.mk, Zpz_sc00986.1.g00240.1.sm.mkhc, Zpz_sc00265.1.g00040.1.sm.mkhc, Zpz_sc01417.1.g00060.1.am.mk, Zpz_sc01596.1.g00110.1.am.mk, Zpz_sc03849.1.g00010.1.sm.mkhc, Zpz_sc01952.1.g00070.1.sm.mkhc, Zpz_sc00607.1.g00090.1.sm.mkhc, Zpz_sc01894.1.g00030.1.sm.mk,
Zpz_sc01240.1.g00120.1.sm.mkhc, Zpz_sc00053.1.g00610.1.sm.mkhc, Zpz_sc05145.1.g00010.1.sm.mkhc, Zpz_sc02448.1.g00060.1.am.mk, Zpz_sc00142.1.g00060.1.sm.mkhc, Zpz_sc01408.1.g00160.1.am.mk, Zpz_sc03501.1.g00060.1.am.mk, Zpz_sc02550.1.g00010.1.sm.mkhc, Zpz_sc00897.1.g00210.1.sm.mkhc, Zpz_sc00143.1.g00250.1.sm.mkhc, Zpz_sc00462.1.g00180.1.am.mk, Zpz_sc00738.1.g00040.1.sm.mkhc, Zpz_sc02130.1.g00050.1.sm.mk, Zpz_sc00671.1.g00260.1.sm.mk, Zpz_sc00717.1.g00310.1.am.mk, Zpz_sc03016.1.g00040.1.am.mk, Zpz_sc03959.1.g00030.1.sm.mk, Zpz_sc00996.1.g00130.1.sm.mk, Zpz_sc00565.1.g00300.1.sm.mkhc, Zpz_sc00001.1.g02000.1.am.mk, Zpz_sc00015.1.g00400.1.am.mk, Zpz_sc01126.1.g00220.1.sm.mk, Zpz_sc00485.1.g00010.1.am.mk, Zpz_sc00711.1.g00110.1.am.mk, Zpz_sc04012.1.g00050.1.sm.mkhc,
Zpz_sc00038.1.g00120.1.sm.mk, Zpz_sc04903.1.g00040.1.sm.mkhc, Zpz_sc02207.1.g00040.1.sm.mkhc, Zpz_sc02722.1.g00050.1.sm.mk, Zpz_sc00077.1.g00200.1.am.mk, Zpz_sc00666.1.g00180.1.am.mk, Zpz_sc00293.1.g00200.1.am.mk, Zpz_sc00016.1.g01100.1.sm.mk, Zpz_sc00121.1.g00150.1.sm.mk, Zpz_sc00966.1.g00130.1.am.mkhc, Zpz_sc05192.1.g00010.1.sm.mk, Zpz_sc00301.1.g00280.1.am.mkhc, Zpz_sc05060.1.g00030.1.sm.mkhc, Zpz_sc00263.1.g00150.1.sm.mk, Zpz_sc00242.1.g00270.1.sm.mkhc, Zpz_sc00650.1.g00170.1.sm.mkhc, Zpz_sc00615.1.g00030.1.sm.mkhc, Zpz_sc00591.1.g00210.1.sm.mkhc, Zpz_sc02896.1.g00010.1.am.mk, Zpz_sc00844.1.g00240.1.sm.mkhc, Zpz_sc00780.1.g00030.1.am.mk, Zpz_sc00764.1.g00300.1.am.mk, Zpz_sc00031.1.g01050.1.sm.mk, Zpz_sc03711.1.g00060.1.sm.mk, Zpz_sc01282.1.g00260.1.am.mk,
Zpz_sc02444.1.g00020.1.sm.mkhc, Zpz_sc00097.1.g00520.1.am.mk, Zpz_sc03183.1.g00040.1.am.mk, Zpz_sc00132.1.g00070.1.am.mk, Zpz_sc02873.1.g00040.1.am.mk, Zpz_sc03047.1.g00040.1.sm.mk, Zpz_sc01777.1.g00040.1.am.mk, Zpz_sc03163.1.g00040.1.am.mk, Zpz_sc00792.1.g00040.1.sm.mk, Zpz_sc03130.1.g00060.1.am.mk, Zpz_sc00458.1.g00040.1.sm.mkhc, Zpz_sc00004.1.g01790.1.sm.mkhc, Zpz_sc05325.1.g00010.1.sm.mkhc, Zpz_sc02463.1.g00040.1.sm.mk, Zpz_sc00814.1.g00150.1.sm.mkhc, Zpz_sc09953.1.g00010.1.am.mk, Zpz_sc01132.1.g00160.1.am.mk, Zpz_sc00863.1.g00100.1.sm.mkhc, Zpz_sc03130.1.g00100.1.sm.mkhc, Zpz_sc03184.1.g00010.1.sm.mk, Zpz_sc00002.1.g00250.1.sm.mk, Zpz_sc03565.1.g00020.1.am.mk, Zpz_sc00553.1.g00340.1.am.mk, Zpz_sc00703.1.g00270.1.am.mkhc, Zpz_sc01760.1.g00070.1.am.mk,
Zpz_sc01770.1.g00180.1.am.mkhc, Zpz_sc00054.1.g00060.1.sm.mkhc, Zpz_sc00175.1.g00270.1.sm.mkhc, Zpz_sc00889.1.g00020.1.sm.mkhc, Zpz_sc00015.1.g00460.1.am.mk, Zpz_sc00774.1.g00260.1.sm.mkhc, Zpz_sc05273.1.g00020.1.am.mk, Zpz_sc02404.1.g00040.1.am.mk, Zpz_sc00337.1.g00200.1.am.mk, Zpz_sc00093.1.g00050.1.sm.mk, Zpz_sc00382.1.g00070.1.sm.mkhc, Zpz_sc00016.1.g00040.1.am.mk, Zpz_sc03854.1.g00060.1.sm.mkhc, Zpz_sc00285.1.g00070.1.am.mk, Zpz_sc00057.1.g00160.1.am.mk, Zpz_sc01742.1.g00160.1.am.mk, Zpz_sc02522.1.g00040.1.sm.mkhc, Zpz_sc02518.1.g00030.1.am.mk, Zpz_sc03945.1.g00020.1.sm.mkhc, Zpz_sc00318.1.g00200.1.am.mk, Zpz_sc00697.1.g00020.1.sm.mk, Zpz_sc02417.1.g00050.1.sm.mk, Zpz_sc01369.1.g00140.1.sm.mkhc, Zpz_sc00315.1.g00320.1.am.mk, Zpz_sc00481.1.g00280.1.sm.mk,
Zpz_sc02066.1.g00070.1.sm.mkhc, Zpz_sc01914.1.g00100.1.sm.mk, Zpz_sc00927.1.g00250.1.sm.mk, Zpz_sc00443.1.g00160.1.sm.mkhc, Zpz_sc00352.1.g00150.1.am.mk, Zpz_sc05000.1.g00030.1.sm.mkhc, Zpz_sc04054.1.g00010.1.am.mk, Zpz_sc01923.1.g00100.1.am.mk, Zpz_sc00998.1.g00220.1.sm.mk, Zpz_sc01003.1.g00090.1.sm.mk, Zpz_sc01900.1.g00140.1.sm.mk, Zpz_sc05126.1.g00030.1.sm.mkhc, Zpz_sc00133.1.g00010.1.am.mk, Zpz_sc01376.1.g00020.1.am.mkhc, Zpz_sc04337.1.g00020.1.sm.mkhc, Zpz_sc01254.1.g00200.1.sm.mkhc, Zpz_sc00069.1.g00360.1.sm.mkhc, Zpz_sc00026.1.g01160.1.sm.mkhc, Zpz_sc00419.1.g00130.1.am.mkhc, Zpz_sc00030.1.g00400.1.sm.mk, Zpz_sc04702.1.g00010.1.am.mk, Zpz_sc00080.1.g00210.1.sm.mkhc, Zpz_sc02336.1.g00100.1.sm.mk, Zpz_sc03085.1.g00050.1.sm.mk, Zpz_sc00314.1.g00190.1.sm.mk,
Zpz_sc01310.1.g00040.1.sm.mkhc, Zpz_sc02636.1.g00080.1.sm.mkhc, Zpz_sc00831.1.g00020.1.am.mk, Zpz_sc01143.1.g00080.1.sm.mk, Zpz_sc00847.1.g00090.1.am.mk, Zpz_sc00562.1.g00030.1.sm.mk, Zpz_sc00088.1.g00100.1.am.mk, Zpz_sc01126.1.g00090.1.sm.mkhc, Zpz_sc00550.1.g00170.1.sm.mkhc, Zpz_sc00364.1.g00170.1.sm.mkhc, Zpz_sc01721.1.g00140.1.sm.mkhc, Zpz_sc00870.1.g00120.1.am.mk, Zpz_sc12155.1.g00010.1.am.mk, Zpz_sc00246.1.g00220.1.am.mk, Zpz_sc03721.1.g00050.1.am.mk, Zpz_sc02868.1.g00010.1.am.mk, Zpz_sc00383.1.g00030.1.sm.mk, Zpz_sc01329.1.g00050.1.sm.mk, Zpz_sc02410.1.g00080.1.sm.mkhc, Zpz_sc01130.1.g00030.1.sm.mk, Zpz_sc00372.1.g00460.1.sm.mk, Zpz_sc00012.1.g00510.1.sm.mk, Zpz_sc00197.1.g00420.1.sm.mk, Zpz_sc00242.1.g00380.1.sm.mkhc, Zpz_sc01408.1.g00170.1.sm.mk,
Zpz_sc02479.1.g00080.1.sm.mkhc, Zpz_sc01107.1.g00210.1.sm.mk, Zpz_sc00306.1.g00340.1.am.mk, Zpz_sc01550.1.g00090.1.sm.mk, Zpz_sc02833.1.g00070.1.sm.mkhc, Zpz_sc01360.1.g00040.1.am.mk, Zpz_sc00593.1.g00050.1.am.mk, Zpz_sc02137.1.g00080.1.sm.mkhc, Zpz_sc08236.1.g00010.1.am.mk, Zpz_sc01071.1.g00060.1.sm.mk, Zpz_sc00213.1.g00020.1.am.mk, Zpz_sc00713.1.g00060.1.am.mkhc, Zpz_sc03306.1.g00020.1.sm.mk, Zpz_sc02189.1.g00070.1.sm.mkhc, Zpz_sc02113.1.g00050.1.am.mk, Zpz_sc00278.1.g00440.1.am.mkhc, Zpz_sc01164.1.g00140.1.am.mk, Zpz_sc00659.1.g00290.1.am.mk, Zpz_sc00337.1.g00230.1.am.mk, Zpz_sc04163.1.g00050.1.sm.mkhc, Zpz_sc01916.1.g00060.1.sm.mkhc, Zpz_sc02816.1.g00040.1.sm.mkhc, Zpz_sc01567.1.g00060.1.sm.mk, Zpz_sc00889.1.g00320.1.sm.mk, Zpz_sc02021.1.g00100.1.es.mkhc,
Zpz_sc02398.1.g00010.1.am.mk, Zpz_sc00088.1.g00660.1.sm.mkhc, Zpz_sc00921.1.g00080.1.am.mk, Zpz_sc00948.1.g00060.1.am.mkhc, Zpz_sc00653.1.g00020.1.sm.mkhc, Zpz_sc01251.1.g00140.1.am.mk, Zpz_sc00002.1.g01670.1.sm.mkhc, Zpz_sc00200.1.g00090.1.sm.mk, Zpz_sc01411.1.g00100.1.sm.mkhc, Zpz_sc02824.1.g00070.1.sm.mkhc, Zpz_sc01236.1.g00100.1.am.mk, Zpz_sc01982.1.g00060.1.am.mk, Zpz_sc00530.1.g00330.1.sm.mkhc, Zpz_sc00062.1.g00520.1.sm.mkhc, Zpz_sc02770.1.g00110.1.am.mk, Zpz_sc00251.1.g00210.1.sm.mkhc, Zpz_sc00036.1.g00800.1.sm.mk, Zpz_sc08258.1.g00010.1.am.mk, Zpz_sc00368.1.g00010.1.am.mk, Zpz_sc00946.1.g00190.1.sm.mkhc, Zpz_sc00687.1.g00330.1.sm.mkhc, Zpz_sc01067.1.g00050.1.am.mkhc, Zpz_sc00028.1.g00010.1.sm.mk, Zpz_sc00016.1.g00350.1.sm.mk, Zpz_sc00062.1.g00140.1.am.mk,
Zpz_sc00007.1.g01430.1.sm.mk, Zpz_sc00926.1.g00090.1.am.mk, Zpz_sc04301.1.g00040.1.sm.mk, Zpz_sc02055.1.g00020.1.am.mk, Zpz_sc01882.1.g00110.1.sm.mkhc, Zpz_sc00022.1.g00310.1.sm.mkhc, Zpz_sc03690.1.g00040.1.sm.mkhc, Zpz_sc05974.1.g00040.1.am.mk, Zpz_sc01915.1.g00150.1.am.mk, Zpz_sc01696.1.g00180.1.am.mk, Zpz_sc01976.1.g00050.1.am.mk, Zpz_sc00237.1.g00710.1.sm.mkhc, Zpz_sc02292.1.g00010.1.am.mk, Zpz_sc04558.1.g00010.1.am.mk, Zpz_sc00436.1.g00100.1.sm.mk, Zpz_sc01294.1.g00130.1.sm.mkhc, Zpz_sc01077.1.g00080.1.am.mk, Zpz_sc00659.1.g00160.1.am.mk, Zpz_sc00021.1.g00240.1.sm.mk, Zpz_sc01527.1.g00100.1.sm.mkhc, Zpz_sc01539.1.g00020.1.sm.mkhc, Zpz_sc01720.1.g00130.1.sm.mkhc, Zpz_sc04552.1.g00020.1.am.mk, Zpz_sc00798.1.g00210.1.am.mk, Zpz_sc00728.1.g00070.1.am.mk,
Zpz_sc00077.1.g00850.1.sm.mkhc, Zpz_sc00088.1.g00380.1.am.mk, Zpz_sc00627.1.g00030.1.am.mk, Zpz_sc01521.1.g00060.1.sm.mkhc, Zpz_sc00830.1.g00090.1.am.mk, Zpz_sc01557.1.g00040.1.sm.mkhc, Zpz_sc00704.1.g00060.1.sm.mkhc, Zpz_sc04516.1.g00010.1.am.mk, Zpz_sc01092.1.g00020.1.am.mk, Zpz_sc00290.1.g00090.1.am.mk, Zpz_sc01879.1.g00010.1.am.mk, Zpz_sc03061.1.g00010.1.sm.mkhc, Zpz_sc00967.1.g00070.1.sm.mk, Zpz_sc05659.1.g00010.1.am.mk, Zpz_sc01689.1.g00140.1.am.mkhc, Zpz_sc00002.1.g01780.1.sm.mk, Zpz_sc00933.1.g00110.1.sm.mk, Zpz_sc02662.1.g00080.1.sm.mkhc, Zpz_sc00429.1.g00290.1.am.mk, Zpz_sc01076.1.g00060.1.sm.mk, Zpz_sc00419.1.g00340.1.am.mk, Zpz_sc00374.1.g00120.1.am.mk, Zpz_sc00849.1.g00020.1.sm.mkhc, Zpz_sc00850.1.g00140.1.am.mk, Zpz_sc00493.1.g00140.1.sm.mkhc,
Zpz_sc00109.1.g00410.1.am.mk, Zpz_sc04033.1.g00030.1.am.mkhc, Zpz_sc00839.1.g00040.1.am.mk, Zpz_sc01723.1.g00090.1.am.mk, Zpz_sc00050.1.g00410.1.sm.mkhc, Zpz_sc00026.1.g00510.1.sm.mk, Zpz_sc04426.1.g00030.1.am.mkhc, Zpz_sc01339.1.g00120.1.sm.mkhc, Zpz_sc05721.1.g00020.1.am.mk, Zpz_sc02410.1.g00110.1.sm.mk, Zpz_sc00155.1.g00460.1.sm.mkhc, Zpz_sc01103.1.g00100.1.sm.mk, Zpz_sc03475.1.g00060.1.am.mkhc, Zpz_sc01897.1.g00020.1.am.mk, Zpz_sc00409.1.g00020.1.sm.mkhc, Zpz_sc02932.1.g00030.1.sm.mk, Zpz_sc04623.1.g00010.1.sm.mk, Zpz_sc00020.1.g00010.1.am.mk, Zpz_sc01283.1.g00100.1.am.mk, Zpz_sc00889.1.g00050.1.am.mk, Zpz_sc01637.1.g00070.1.sm.mkhc, Zpz_sc03957.1.g00020.1.am.mk, Zpz_sc01900.1.g00090.1.am.mk, Zpz_sc00314.1.g00150.1.am.mk, Zpz_sc01850.1.g00030.1.sm.mk,
Zpz_sc00009.1.g00040.1.am.mk, Zpz_sc00957.1.g00170.1.sm.mk, Zpz_sc01201.1.g00010.1.sm.mkhc, Zpz_sc02020.1.g00080.1.es.mkhc, Zpz_sc00573.1.g00070.1.sm.mk, Zpz_sc00930.1.g00250.1.sm.mk, Zpz_sc01535.1.g00100.1.am.mk, Zpz_sc01959.1.g00130.1.am.mk, Zpz_sc00145.1.g00350.1.am.mk, Zpz_sc03788.1.g00030.1.am.mk, Zpz_sc00581.1.g00180.1.sm.mkhc, Zpz_sc00502.1.g00110.1.am.mk, Zpz_sc00092.1.g00070.1.am.mk, Zpz_sc00375.1.g00150.1.sm.mkhc, Zpz_sc01976.1.g00080.1.sm.mk, Zpz_sc00257.1.g00550.1.am.mk, Zpz_sc00292.1.g00250.1.am.mk, Zpz_sc04764.1.g00010.1.am.mk, Zpz_sc01156.1.g00100.1.sm.mkhc, Zpz_sc00021.1.g00530.1.am.mk, Zpz_sc02197.1.g00080.1.sm.mk, Zpz_sc00183.1.g00070.1.am.mk, Zpz_sc00622.1.g00090.1.am.mk, Zpz_sc02953.1.g00070.1.am.mk, Zpz_sc00481.1.g00170.1.sm.mkhc,
Zpz_sc00655.1.g00090.1.am.mk, Zpz_sc00803.1.g00110.1.sm.mkhc, Zpz_sc03253.1.g00040.1.sm.mk, Zpz_sc00434.1.g00270.1.am.mk, Zpz_sc01397.1.g00080.1.am.mkhc, Zpz_sc00011.1.g00710.1.am.mk, Zpz_sc00013.1.g00540.1.sm.mkhc, Zpz_sc00398.1.g00330.1.sm.mkhc, Zpz_sc02372.1.g00050.1.am.mk, Zpz_sc00947.1.g00280.1.sm.mkhc, Zpz_sc02702.1.g00040.1.sm.mkhc, Zpz_sc00634.1.g00150.1.am.mkhc, Zpz_sc01460.1.g00080.1.am.mk, Zpz_sc00240.1.g00260.1.am.mk, Zpz_sc03668.1.g00020.1.am.mk, Zpz_sc00397.1.g00010.1.sm.mkhc, Zpz_sc02052.1.g00100.1.am.mk, Zpz_sc00004.1.g00950.1.sm.mkhc, Zpz_sc00058.1.g00450.1.sm.mk, Zpz_sc00016.1.g00390.1.sm.mk, Zpz_sc00535.1.g00150.1.sm.mk, Zpz_sc00865.1.g00240.1.sm.mkhc, Zpz_sc01485.1.g00110.1.sm.mkhc, Zpz_sc01465.1.g00120.1.sm.mkhc, Zpz_sc00240.1.g00030.1.am.mk,
Zpz_sc01023.1.g00140.1.am.mk, Zpz_sc10388.1.g00010.1.am.mk, Zpz_sc02210.1.g00070.1.sm.mkhc, Zpz_sc00857.1.g00200.1.am.mk, Zpz_sc06370.1.g00010.1.am.mk, Zpz_sc00327.1.g00010.1.am.mk, Zpz_sc00595.1.g00320.1.am.mk, Zpz_sc00268.1.g00110.1.am.mk, Zpz_sc00933.1.g00200.1.am.mk, Zpz_sc00631.1.g00300.1.sm.mkhc, Zpz_sc02344.1.g00090.1.sm.mk, Zpz_sc01397.1.g00180.1.sm.mkhc, Zpz_sc01660.1.g00010.1.am.mk, Zpz_sc01422.1.g00120.1.sm.mkhc, Zpz_sc00045.1.g00620.1.sm.mkhc, Zpz_sc00035.1.g00450.1.sm.mk, Zpz_sc00400.1.g00130.1.sm.mkhc, Zpz_sc00596.1.g00180.1.sm.mkhc, Zpz_sc03063.1.g00030.1.am.mk, Zpz_sc02278.1.g00040.1.sm.mkhc, Zpz_sc00569.1.g00370.1.es.mkhc, Zpz_sc04501.1.g00010.1.sm.mkhc, Zpz_sc05807.1.g00010.1.am.mk, Zpz_sc00386.1.g00130.1.am.mk, Zpz_sc00050.1.g00640.1.am.mk

Regulon: Zpz_sc02755.1.g00070.1.am.mk targets
